Organism: Chlamydomonas reinhardtii
Source: MapMan bin assignment (PLAZA 5.0)

Genes assigned to this bin (1):
- CHLRE_01g008450v5 (uncharacterized protein)

MapMan bin: Cell cycle organisation > mitosis and meiosis > chromosome segregation > kinetochore proteins > NDC80 outer kinetochore complex > component NUF2
Identifier: 13.3.2.3.2.2
Parent bin: Cell cycle organisation > mitosis and meiosis > chromosome segregation > kinetochore proteins > NDC80 outer kinetochore complex
